Organism: Tripterygium wilfordii
Source: MapMan bin assignment (PLAZA 5.0)

Genes assigned to this bin (2):
- TWI18G0769
- TWI75G1779

MapMan bin: Solute transport > carrier-mediated transport > MFS superfamily > ATP:ADP antiporter (NTT)
Identifier: 24.2.2.14
Parent bin: Solute transport > carrier-mediated transport > MFS superfamily
